DNA replication in Solibacillus silvestris StLB046

Class: Genetic information processing. Proteins placed by automatic annotation (unreviewed entries).

Member: ribonucleoside-diphosphate reductase (EC 1.17.4.1). Genes: SSIL_2469 (F2F1M9), SSIL_2470 (F2F1N0)
  a 2'-deoxyribonucleoside 5'-diphosphate + [thioredoxin]-disulfide + H2O = a ribonucleoside 5'-diphosphate + [thioredoxin]-dithiol [RHEA:23252]
